Pathway: Arginine and proline metabolism - Mycolicibacterium smegmatis MC2 155
KEGG pathway msg00330
Organism: Mycolicibacterium smegmatis MC2 155 (Prokaryotes > Bacteria > Actinomycetota > Mycolicibacterium)
Derived from the reference map by orthology, which does not show that the pathway is active here.
Class: Metabolism > Amino acid metabolism

Proline metabolism (module M00972, complete in this genome):
(1) L-Ornithine <=> L-Glutamate 5-semialdehyde. L-Ornithine + 2-Oxoglutarate <=> L-Glutamate 5-semialdehyde + L-Glutamate (R00667, EC 2.6.1.13). Catalysed by ornithine--oxo-acid transaminase: MSMEI_1378.
(2) L-Glutamate 5-semialdehyde <=> (S)-1-Pyrroline-5-carboxylate. L-Glutamate 5-semialdehyde <=> (S)-1-Pyrroline-5-carboxylate + H2O (R03314). Non-enzymatic.
(3) (S)-1-Pyrroline-5-carboxylate <=> L-Proline. L-Proline + NAD+ <=> (S)-1-Pyrroline-5-carboxylate + NADH + H+ (R01248, EC 1.5.1.2). Catalysed by pyrroline-5-carboxylate reductase: proC (MSMEI_0920). Alternatively: L-Proline + NADP+ <=> (S)-1-Pyrroline-5-carboxylate + NADPH + H+ (R01251, EC 1.5.1.2). Catalysed by pyrroline-5-carboxylate reductase: proC.
(4) L-Proline => (S)-1-Pyrroline-5-carboxylate. L-Proline + Quinone <=> (S)-1-Pyrroline-5-carboxylate + Hydroquinone (R01253, EC 1.5.5.2). Catalysed by proline dehydrogenase: MSMEI_4989.

Proline biosynthesis, glutamate => proline (module M00015, complete in this genome):
(1) L-Glutamate => L-Glutamyl 5-phosphate. ATP + L-Glutamate <=> ADP + L-Glutamyl 5-phosphate (R00239, EC 2.7.2.11). Catalysed by glutamate 5-kinase: MSMEI_4505.
(2) L-Glutamyl 5-phosphate => L-Glutamate 5-semialdehyde. L-Glutamate 5-semialdehyde + Orthophosphate + NADP+ <=> L-Glutamyl 5-phosphate + NADPH + H+ (R03313, EC 1.2.1.41). Catalysed by glutamate-5-semialdehyde dehydrogenase: MSMEI_4472.
(3) L-Glutamate 5-semialdehyde <=> (S)-1-Pyrroline-5-carboxylate. L-Glutamate 5-semialdehyde <=> (S)-1-Pyrroline-5-carboxylate + H2O (R03314). Non-enzymatic.
(4) (S)-1-Pyrroline-5-carboxylate <=> L-Proline. Reaction R01251 (proC), as in step 3 of module M00972.

Polyamine biosynthesis, arginine => agmatine => putrescine => spermidine (module M00133, partly present):
(1) L-Arginine => Agmatine. L-Arginine <=> Agmatine + CO2 (R00566, EC 4.1.1.19). Catalysed by arginine decarboxylase: MSMEI_0258.
(2) Agmatine => Putrescine. Agmatine + H2O <=> Putrescine + Urea (R01157, EC 3.5.3.11). Catalysed by agmatinase: MSMEI_3455.
(3) New starting compound: S-Adenosyl-L-methionine => S-Adenosylmethioninamine. Reaction R00178. No gene is listed for this step.
(4) S-Adenosylmethioninamine + Putrescine => Spermidine. Reaction R01920. No gene is listed for this step.

GABA biosynthesis, eukaryotes, putrescine => GABA (module M00135, partly present):
(1) Putrescine => N-Acetylputrescine. Reaction R01156. No gene is listed for this step.
(2) N-Acetylputrescine => N4-Acetylaminobutanal. N-Acetylputrescine + H2O + Oxygen <=> N4-Acetylaminobutanal + Ammonia + Hydrogen peroxide (R04025, EC 1.4.3.4). Catalysed by monoamine oxidase: aofH (MSMEI_1990).
(3) N4-Acetylaminobutanal => 4-Acetamidobutanoate. N4-Acetylaminobutanal + NAD+ + H2O <=> 4-Acetamidobutanoate + NADH + H+ (R05050, EC 1.2.1.3). Catalysed by aldehyde dehydrogenase (NAD+): MSMEI_0302, MSMEI_0320, MSMEI_0442, aldA (MSMEI_2184), aldA (MSMEI_2492), MSMEI_2807, aldA (MSMEI_3307), MSMEI_4675, aldA (MSMEI_5700).
(4) 4-Acetamidobutanoate => 4-Aminobutanoate. Reaction R01987. No gene is listed for this step.

Further reactions:
- Putrescine => gamma-L-Glutamylputrescine. ATP + L-Glutamate + Putrescine <=> ADP + Orthophosphate + gamma-L-Glutamylputrescine (R07414, EC 6.3.1.11). Catalysed by gamma-glutamylputrescine synthase: MSMEI_3737.
- L-Glutamate 5-semialdehyde => L-Glutamate. L-Glutamate 5-semialdehyde + NADP+ + H2O <=> L-Glutamate + NADPH + H+ (R13148, EC 1.2.1.88). Catalysed by 1-pyrroline-5-carboxylate dehydrogenase: rocA (MSMEI_4990).
- L-Arginine => L-Ornithine. L-Arginine + 2 H2O <=> L-Ornithine + CO2 + 2 Ammonia (R13308, EC 3.5.3.27). Catalysed by arginine dihydrolase: MSMEI_1379.
- 4-Guanidinobutanamide => 4-Guanidinobutanoate. 4-Guanidinobutanamide + H2O <=> 4-Guanidinobutanoate + Ammonia (R03180, EC 3.5.1.4). Catalysed by amidase: MSMEI_0472, amiC (MSMEI_2462), MSMEI_3425, amiA2 (MSMEI_4381), MSMEI_6493.
- Agmatine => N-Carbamoylputrescine. Agmatine + H2O <=> N-Carbamoylputrescine + Ammonia (R01416, EC 3.5.3.12). Catalysed by agmatine deiminase: MSMEI_0432.
- N-Carbamoylputrescine => Putrescine. N-Carbamoylputrescine + H2O <=> Putrescine + CO2 + Ammonia (R01152, EC 3.5.1.53). Catalysed by N-carbamoylputrescine amidase: MSMEI_0431.
- 4-Aminobutyraldehyde => 4-Aminobutanoate. 4-Aminobutyraldehyde + NADP+ + H2O <=> 4-Aminobutanoate + NADPH + H+ (R01986, EC 1.2.1.3). Catalysed by aldehyde dehydrogenase (NAD+): MSMEI_0302, MSMEI_0320, MSMEI_0442, aldA, MSMEI_2807, MSMEI_4675.
- 4-Aminobutyraldehyde => 4-Aminobutanoate. 4-Aminobutyraldehyde + NAD+ + H2O <=> 4-Aminobutanoate + NADH + H+ (R02549, EC 1.2.1.3). Catalysed by aldehyde dehydrogenase (NAD+): MSMEI_0302, MSMEI_0320, MSMEI_0442, aldA, MSMEI_2807, MSMEI_4675.
- Creatinine <=> Creatine. Creatinine + H2O <=> Creatine (R01884, EC 3.5.2.10). Catalysed by creatinine amidohydrolase: MSMEI_6688.
- Creatinine => N-Methylhydantoin. Creatinine + H2O <=> N-Methylhydantoin + Ammonia (R02922, EC 3.5.4.21). Catalysed by cytosine/creatinine deaminase: MSMEI_4569.
- N-Methylhydantoin <=> N-Carbamoylsarcosine. ATP + N-Methylhydantoin + 2 H2O <=> ADP + Orthophosphate + N-Carbamoylsarcosine (R03187, EC 3.5.2.14). Catalysed by N-methylhydantoinase A: MSMEI_3879; N-methylhydantoinase B: MSMEI_3878.
- L-Glutamate 5-semialdehyde => L-Glutamate. L-Glutamate 5-semialdehyde + NAD+ + H2O <=> L-Glutamate + NADH + H+ (R00245, EC 1.2.1.88). Catalysed by 1-pyrroline-5-carboxylate dehydrogenase: rocA.
- (S)-1-Pyrroline-5-carboxylate => L-Glutamate. (S)-1-Pyrroline-5-carboxylate + NAD+ + 2 H2O <=> L-Glutamate + NADH + H+ (R00707, EC 1.2.1.88). Catalysed by 1-pyrroline-5-carboxylate dehydrogenase: rocA.
- L-1-Pyrroline-3-hydroxy-5-carboxylate => Hydroxyproline. Hydroxyproline + NAD+ <=> L-1-Pyrroline-3-hydroxy-5-carboxylate + NADH + H+ (R03291, EC 1.5.1.2). Catalysed by pyrroline-5-carboxylate reductase: proC.
- L-1-Pyrroline-3-hydroxy-5-carboxylate => Hydroxyproline. Hydroxyproline + NADP+ <=> L-1-Pyrroline-3-hydroxy-5-carboxylate + NADPH + H+ (R03293, EC 1.5.1.2). Catalysed by pyrroline-5-carboxylate reductase: proC.
- L-4-Hydroxyglutamate semialdehyde => L-erythro-4-Hydroxyglutamate. L-erythro-4-Hydroxyglutamate + NADH + H+ <=> L-4-Hydroxyglutamate semialdehyde + NAD+ + H2O (R05051, EC 1.2.1.88). Catalysed by 1-pyrroline-5-carboxylate dehydrogenase: rocA.
- L-1-Pyrroline-3-hydroxy-5-carboxylate => L-erythro-4-Hydroxyglutamate. L-1-Pyrroline-3-hydroxy-5-carboxylate + NAD+ + 2 H2O <=> L-erythro-4-Hydroxyglutamate + NADH + H+ (R04444, EC 1.2.1.88). Catalysed by 1-pyrroline-5-carboxylate dehydrogenase: rocA.
- L-1-Pyrroline-3-hydroxy-5-carboxylate => L-erythro-4-Hydroxyglutamate. L-1-Pyrroline-3-hydroxy-5-carboxylate + NADP+ + 2 H2O <=> L-erythro-4-Hydroxyglutamate + NADPH + H+ (R04445, EC 1.2.1.88). Catalysed by 1-pyrroline-5-carboxylate dehydrogenase: rocA.

Other genes on the map:
- MSMEI_1039: Agmatinase [K25365; EC 3.5.3.7, 3.5.3.10]
- MSMEI_4270: Agmatinase [K25365; EC 3.5.3.7, 3.5.3.10]
- MSMEI_4349: Agmatinase [K25365; EC 3.5.3.7, 3.5.3.10]

Modules complete in this genome:
- Proline biosynthesis, glutamate => proline (M00015)
- Proline degradation, proline => glutamate (M00970)
- Proline metabolism (M00972)
